AMP biosynthesis via salvage pathway in Ancylobacter novellus DSM 506

Class: Purine metabolism. Proteins placed by automatic annotation (unreviewed entries).

Sub-pathway: AMP from ADP
Step 1 of 1: adenylate kinase (EC 2.7.4.3). Genes: adk (Snov_1469, D7A974)
  AMP + ATP = 2 ADP [RHEA:12973]
